Organism: Rattus norvegicus (translated from human by orthology)
Evidence: text mining, prediction, high-throughput screens or automatic expansion of pathway diagrams; not curated as such by hand

Text-mined or predicted regulation:
- Transcription factors without a cited paper, each regulates transcription of [this gene product]: A0A8I5ZMQ8 [ENCODE-proximal, PAZAR, DoRothEA confidence D]; E2f4, Ets1, Fos, Foxa1, Gata3, Hnf4a, Mitf [PAZAR, DoRothEA confidence D]; E2f6, Max [ENCODE-proximal]; Nfya [ReMap, DoRothEA confidence D]

Target: A6HPF6
Identifier: A6HPF6